Pathway: Benzoate degradation - Pseudomonas gorinensis
KEGG pathway psk00362
Organism: Pseudomonas gorinensis (Prokaryotes > Bacteria > other Gammaproteobacteria > Pseudomonas)
Derived from the reference map by orthology, which does not show that the pathway is active here.
Class: Metabolism > Xenobiotics biodegradation and metabolism

[Reactions]
* 2-Oxo-2,3-dihydrofuran-5-acetate => 3-Oxoadipate. 2-Oxo-2,3-dihydrofuran-5-acetate + H2O <=> 3-Oxoadipate (R02991, EC 3.1.1.24). Catalysed by 3-oxoadipate enol-lactonase: U771_08020, U771_23610.
* Cyclohexane-1-carboxylate => trans-4-Hydroxycyclohexanecarboxylate. Cyclohexane-1-carboxylate + 2 Reduced ferredoxin + Oxygen + 2 H+ <=> trans-4-Hydroxycyclohexanecarboxylate + 2 Oxidized ferredoxin + H2O (R13327, EC 1.14.15.40). Catalysed by 3-phenylpropionate/trans-cinnamate dioxygenase ferredoxin reductase component: U771_12630; ferredoxin, 2Fe-2S: U771_26290.
* 2-Hydroxy-2,4-pentadienoate => 4-Hydroxy-2-oxopentanoate. 2-Hydroxy-2,4-pentadienoate + H2O <=> 4-Hydroxy-2-oxopentanoate (R02601, EC 4.2.1.80). Catalysed by 2-keto-4-pentenoate hydratase: U771_16370.
* 2-Hydroxymuconate <=> gamma-Oxalocrotonate (R03966, EC 5.3.2.6). Catalysed by 4-oxalocrotonate tautomerase: U771_16140.
* 3-Oxoadipyl-CoA => Succinyl-CoA + Acetyl-CoA. Succinyl-CoA + Acetyl-CoA <=> CoA + 3-Oxoadipyl-CoA (R00829, EC 2.3.1.16, 2.3.1.174). Catalysed by acetyl-CoA acyltransferase: fadA (U771_08900), U771_22515; 3-oxoadipyl-CoA thiolase: U771_07995.
* 3,4-Dihydroxybenzoate => 3-Carboxy-cis,cis-muconate. 3,4-Dihydroxybenzoate + Oxygen <=> 3-Carboxy-cis,cis-muconate (R01631, EC 1.13.11.3). Catalysed by protocatechuate 3,4-dioxygenase, alpha subunit: U771_10460, U771_08005; protocatechuate 3,4-dioxygenase, beta subunit: U771_10455, U771_08000.
* 3-Carboxy-cis,cis-muconate => 2-Carboxy-2,5-dihydro-5-oxofuran-2-acetate. 2-Carboxy-2,5-dihydro-5-oxofuran-2-acetate <=> 3-Carboxy-cis,cis-muconate (R03307, EC 5.5.1.2). Catalysed by 3-carboxy-cis,cis-muconate cycloisomerase: U771_08015.
* 2-Carboxy-2,5-dihydro-5-oxofuran-2-acetate <=> 2-Oxo-2,3-dihydrofuran-5-acetate. 2-Carboxy-2,5-dihydro-5-oxofuran-2-acetate <=> 2-Oxo-2,3-dihydrofuran-5-acetate + CO2 (R03470, EC 4.1.1.44). Catalysed by 4-carboxymuconolactone decarboxylase: U771_12210, U771_05495, U771_08025, U771_20200.
* 4-Hydroxybenzoate <=> 3,4-Dihydroxybenzoate. 4-Hydroxybenzoate + Oxygen + NADPH + H+ <=> 3,4-Dihydroxybenzoate + NADP+ + H2O (R01298, EC 1.14.13.2). Catalysed by p-hydroxybenzoate 3-monooxygenase: U771_08675.
* 4-Hydroxybenzoyl-CoA => 4-Hydroxybenzoate. 4-Hydroxybenzoyl-CoA + H2O <=> 4-Hydroxybenzoate + CoA (R01301, EC 3.1.2.23). Catalysed by 4-hydroxybenzoyl-CoA thioesterase: U771_25465.
* 3-Hydroxypimeloyl-CoA => 3-Oxopimeloyl-CoA. 3-Hydroxypimeloyl-CoA + NAD+ <=> 3-Oxopimeloyl-CoA + NADH + H+ (R05305, EC 1.1.1.35). Catalysed by 3-hydroxyacyl-CoA dehydrogenase / enoyl-CoA hydratase / 3-hydroxybutyryl-CoA epimerase: U771_24235; 3-hydroxyacyl-CoA dehydrogenase / enoyl-CoA hydratase / 3-hydroxybutyryl-CoA epimerase / enoyl-CoA isomerase: fadB (U771_08895).
* 3-Oxopimeloyl-CoA => Glutaryl-CoA. 3-Oxopimeloyl-CoA + CoA <=> Glutaryl-CoA + Acetyl-CoA (R05586, EC 2.3.1.16). Catalysed by acetyl-CoA acyltransferase: fadA, U771_22515.
* Glutaryl-CoA => Crotonoyl-CoA. Glutaryl-CoA + Electron-transferring flavoprotein <=> Crotonoyl-CoA + Reduced electron-transferring flavoprotein + CO2 (R02488, EC 1.3.8.6). Catalysed by glutaryl-CoA dehydrogenase: U771_00790.
* Crotonoyl-CoA => (S)-3-Hydroxybutanoyl-CoA. (S)-3-Hydroxybutanoyl-CoA <=> Crotonoyl-CoA + H2O (R03026, EC 4.2.1.17). Catalysed by enoyl-CoA hydratase: U771_15825, U771_16120; 3-hydroxyacyl-CoA dehydrogenase / enoyl-CoA hydratase / 3-hydroxybutyryl-CoA epimerase: U771_24235; 3-hydroxyacyl-CoA dehydrogenase / enoyl-CoA hydratase / 3-hydroxybutyryl-CoA epimerase / enoyl-CoA isomerase: fadB.
* (S)-3-Hydroxybutanoyl-CoA => Acetoacetyl-CoA. (S)-3-Hydroxybutanoyl-CoA + NADP+ <=> Acetoacetyl-CoA + NADPH + H+ (R01976, EC 1.1.1.157). Catalysed by 3-hydroxybutyryl-CoA dehydrogenase: U771_11950, U771_16115.
* Acetoacetyl-CoA => Acetyl-CoA. 2 Acetyl-CoA <=> CoA + Acetoacetyl-CoA (R00238, EC 2.3.1.16, 2.3.1.9). Catalysed by acetyl-CoA C-acetyltransferase: U771_11785, U771_24240, U771_18800, U771_11180, U771_15815, U771_03610; acetyl-CoA acyltransferase: fadA, U771_22515.

[Compounds on the reference map, across all species]
Pyruvate; Acetyl-CoA; Oxaloacetate; Acetaldehyde; Catechol; Succinyl-CoA; Phenol; 4-Hydroxybenzoate; Benzoate; 2,3-Dihydroxybenzoate; 3,4-Dihydroxybenzoate; Acetoacetyl-CoA; Benzoyl-CoA; Glutaryl-CoA; Hydroquinone; 3-Hydroxybenzoate; 2-Hydroxy-2,4-pentadienoate; 2,5-Dihydroxybenzoate; 2-Hydroxymuconate semialdehyde; 3-Oxoadipate; Crotonoyl-CoA; Pimeloyl-CoA; (S)-3-Hydroxybutanoyl-CoA; 3-Carboxy-cis,cis-muconate; 2-Carboxy-2,5-dihydro-5-oxofuran-2-acetate; Benzene; Resorcinol; 2-Maleylacetate; 3-Oxoadipyl-CoA; Glutaconyl-1-CoA; cis,cis-Muconate; 2-Hydroxymuconate; 4-Methoxybenzoate; Benzene-1,2,4-triol; 4-Hydroxybenzoyl-CoA; gamma-Oxalocrotonate; 2-Oxo-2,3-dihydrofuran-5-acetate; 4-Hydroxy-2-oxopentanoate; 2-Pyrone-4,6-dicarboxylate; 3-Hydroxy-cis,cis-muconate; 4-Oxocyclohexanecarboxylate; cis-1,2-Dihydrobenzene-1,2-diol; 4-Carboxy-4-hydroxy-2-oxoadipate; (1E,3E)-4-Hydroxybuta-1,3-diene-1,2,4-tricarboxylate; trans-4-Hydroxycyclohexanecarboxylate; (1E)-4-Oxobut-1-ene-1,2,4-tricarboxylate; 3-Carboxy-2-hydroxymuconate semialdehyde; 4-Carboxy-2-hydroxymuconate semialdehyde; 3-Carboxy-2,5-dihydro-5-oxofuran-2-acetate; 2-Hydroxy-2-hydropyrone-4,6-dicarboxylate; Parapyruvate; 4-Methylene-2-oxoglutarate; (1R,6S)-1,6-Dihydroxycyclohexa-2,4-diene-1-carboxylate; Cyclohexa-1,5-diene-1-carbonyl-CoA; 2-Aminobenzenesulfonate; 3-Sulfocatechol; 3-Hydroxypimeloyl-CoA; 3-Oxopimeloyl-CoA; 6-Carboxyhex-2-enoyl-CoA; 6-Hydroxycyclohex-1-ene-1-carbonyl-CoA; Cyclohexa-2,5-diene-1-carbonyl-CoA; Cyclohexa-1,4-diene-1-carbonyl-CoA; Cyclohex-1-ene-1-carbonyl-CoA; 2-Hydroxycyclohexane-1-carbonyl-CoA; 2-Oxocyclohexane-1-carbonyl-CoA; 6-Oxocyclohex-1-ene-1-carbonyl-CoA; Cyclohexane-1-carboxylate; Cyclohexane-1-carbonyl-CoA; 5-Carboxy-2-pentenoyl-CoA; (S)-5-Oxo-2,5-dihydrofuran-2-acetate; 3,4-Didehydroadipyl-CoA; 3,4-Didehydroadipyl-CoA semialdehyde; 2,3-Epoxy-2,3-dihydrobenzoyl-CoA; 2,6-Dihydroxybenzoate; cis-4-Hydroxycyclohexane-1-carboxylate; 4-Oxocyclohex-2-ene-1-carboxylate; 4-Oxocyclohex-2,5-dienecarboxylate

[Related pathways]
* Glycolysis / Gluconeogenesis; Citrate cycle (TCA cycle); Tyrosine metabolism; Phenylalanine metabolism; Chlorocyclohexane and chlorobenzene degradation; Aminobenzoate degradation; Folate biosynthesis
